Organism: Anthoceros agrestis
Source: MapMan bin assignment (PLAZA 5.0)

Genes assigned to this bin (2):
- AagrBONN_evm.TU.Sc2ySwM_228.4579
- AagrBONN_evm.TU.Sc2ySwM_344.121

MapMan bin: Protein homeostasis > autophagy > phagophore expansion > ATG12-ATG5-ATG16 conjugation system > regulatory factor (ATG16)
Identifier: 19.3.3.3.3
Parent bin: Protein homeostasis > autophagy > phagophore expansion > ATG12-ATG5-ATG16 conjugation system
